L-ornithine biosynthesis II

Organism: Oryza barthii
Source: ObarthiiCyc enzyme list, placed on PMN pathways by enzyme name (computationally predicted pathway/genome database)

Identifier: ARGININE-SYN4-PWY
Pathway class: L-Ornithine Biosynthesis
Evidence in the reference record: computational

Summary (from the reference record of this pathway):
General Background L-ornithine is an amino acid, but it is not a component of proteins nor is it coded for by DNA. In mammals, it plays a role in the urea cycle for the disposal of ammonia where it is synthesized from L-arginine by arginase 1. It is also a precursor of L-arginine synthesis in the urea cycle and nitric oxide biosynthesis II (mammals). The initial steps of ornithine biosynthesis in lower organisms proceeds either via N acetylated intermediates or the use of a dedicated carrier protein to protect the intermediates. This is presumed to prevent the spontaneous cyclization of glutamate derivatives, which leads to proline biosynthesis [PMID 12633501]. Indeed in mammals, L-glutamate-5-semialdehyde can spontaneously cyclize to (S)-1-pyrroline-5-carboxylate, an intermediate in L-proline biosynthesis I. In lower organisms that lack the nitric oxide biosynthesis II (mammals) and urea cycle, ornithine participates in the de novo biosynthesis of L-arginine. About this Pathway This pathway describes the de novo biosynthesis of L-ornithine from 2-oxoglutarate which occurs in the mitochondria. L-glutamate is formed from 2-oxoglutarate within the mitochondrial matrix by the mitochondrial glutamate dehydrogenases [PMID 8207021]. L-glutamate is then converted to L-glutamate-5-semialdehyde by mitochondrial δ-1-pyrroline-5-carboxylate synthase [PMID 8761662]. The conversion of L-glutamate-5-semialdehyde to L-ornithine occurs within the mitochondrial lumen by ornithine aminotransferase [PMID 2507357]. At this point, L-ornithine can enter either nitric oxide biosynthesis II (mammals) or urea cycle to synthesize L-arginine.

Reactions in order:
1. NAD(P)H + 2-oxoglutarate + ammonium + H+ <=> NAD(P)+ + H2O + L-glutamate (EC 1.4.1.3; GLUTAMATE-DEHYDROGENASE-NADP+-RXN)
   enzyme: glutamate dehydrogenase, encoded by OBART03G37170, OBART01G19510, OBART04G20460, OBART02G26130
2. L-glutamate + ATP => γ-L-glutamyl 5-phosphate + ADP (EC 2.7.2.11; GLUTKIN-RXN)
   enzyme: glutamate 5-kinase, encoded by OBART05G18960, OBART01G37240
3. γ-L-glutamyl 5-phosphate + NADPH + H+ => L-glutamate 5-semialdehyde + phosphate + NADP+ (EC 1.2.1.41; GLUTSEMIALDEHYDROG-RXN)
   enzyme: glutamate-5-semialdehyde dehydrogenase, encoded by OBART05G18960, OBART01G37240
4. L-glutamate + L-glutamate 5-semialdehyde => L-ornithine + 2-oxoglutarate (EC 2.6.1.13; ORNITHINE-GLU-AMINOTRANSFERASE-RXN)
   enzyme: ornithine aminotransferase, encoded by OBART03G27300

Genes (7): OBART03G37170, OBART01G19510, OBART04G20460, OBART02G26130, OBART05G18960, OBART01G37240, OBART03G27300
